Organism: Vreelandella arcis. Proteins placed by automatic annotation (unreviewed entries).

Member: anhydro-N-acetylmuramic acid kinase (EC 2.7.1.170). Genes: anmK (SAMN04487951_1042, A0A1H0A7W8)
  1,6-anhydro-N-acetyl-beta-muramate + ATP + H2O = N-acetyl-D-muramate 6-phosphate + ADP + H(+) [RHEA:24952]

Pathway: 1,6-anhydro-N-acetylmuramate degradation (amino-sugar metabolism) in Vreelandella arcis.
